Pathway: Tryptophan metabolism - Paenarthrobacter sp. GOM3
KEGG pathway pago00380
Organism: Paenarthrobacter sp. GOM3 (Prokaryotes > Bacteria > Actinomycetota > Paenarthrobacter)
The steps and any description are KEGG's general ones. This genome's genes are matched to them by orthology.
Class: Metabolism > Amino acid metabolism

[Reactions]
* L-Tryptophan => L-Formylkynurenine. L-Tryptophan + Oxygen <=> L-Formylkynurenine (R00678, EC 1.13.11.11). Catalysed by tryptophan 2,3-dioxygenase: kynA (IRJ34_10380).
* 3-Hydroxy-L-kynurenine => 3-Hydroxyanthranilate. 3-Hydroxy-L-kynurenine + H2O <=> 3-Hydroxyanthranilate + L-Alanine (R02668, EC 3.7.1.3). Catalysed by kynureninase: kynU (IRJ34_10375).
* 3-Hydroxyanthranilate => Cinnavalininate. 2 3-Hydroxyanthranilate + 4 Oxygen <=> Cinnavalininate + 2 Superoxide + 2 Hydrogen peroxide + 2 H+ (R02670, EC 1.11.1.21, 1.11.1.6). Catalysed by catalase: IRJ34_09970, IRJ34_15340; catalase-peroxidase: katG (IRJ34_03125).
* Indole-3-acetaldehyde => Indole-3-acetate. Indole-3-acetaldehyde + NAD+ + H2O <=> Indole-3-acetate + NADH + H+ (R02678, EC 1.2.1.3). Catalysed by aldehyde dehydrogenase (NAD+): IRJ34_10225.
* (Indol-3-yl)acetamide => Indole-3-acetate. (Indol-3-yl)acetamide + H2O <=> Indole-3-acetate + Ammonia (R03096, EC 3.5.1.4). Catalysed by amidase: IRJ34_00415, IRJ34_03925.
* L-Formylkynurenine => Formylanthranilate. L-Formylkynurenine + H2O <=> Formylanthranilate + L-Alanine (R03936, EC 3.7.1.3). Catalysed by kynureninase: kynU.
* L-Kynurenine => Anthranilate. L-Kynurenine + H2O <=> Anthranilate + L-Alanine (R00987, EC 3.7.1.3). Catalysed by kynureninase: kynU.
* 2-Oxoadipate => Glutaryl-CoA. 2-Oxoadipate + CoA + NAD+ <=> Glutaryl-CoA + CO2 + NADH + H+ (R01933, EC 1.2.1.-). Catalysed by dihydrolipoyl dehydrogenase: lpdA (IRJ34_08790).
* Glutaryl-CoA => Crotonoyl-CoA. Glutaryl-CoA + Electron-transferring flavoprotein <=> Crotonoyl-CoA + Reduced electron-transferring flavoprotein + CO2 (R02488, EC 1.3.8.6). Catalysed by glutaryl-CoA dehydrogenase: IRJ34_02210, IRJ34_03410, IRJ34_04400, IRJ34_07515, IRJ34_15160.
* Crotonoyl-CoA => (S)-3-Hydroxybutanoyl-CoA. (S)-3-Hydroxybutanoyl-CoA <=> Crotonoyl-CoA + H2O (R03026, EC 4.2.1.17). Catalysed by enoyl-CoA hydratase: IRJ34_02185.
* Acetoacetyl-CoA => Acetyl-CoA. 2 Acetyl-CoA <=> CoA + Acetoacetyl-CoA (R00238, EC 2.3.1.9). Catalysed by acetyl-CoA C-acetyltransferase: IRJ34_01975, IRJ34_06190, IRJ34_10670, IRJ34_10815, IRJ34_14825.
* 5-Hydroxyindoleacetaldehyde => 5-Hydroxyindoleacetate. 5-Hydroxyindoleacetaldehyde + NAD+ + H2O <=> 5-Hydroxyindoleacetate + H+ + NADH (R04903, EC 1.2.1.3). Catalysed by aldehyde dehydrogenase (NAD+): IRJ34_10225.
